# Amino acid metabolism > biosynthesis > pyruvate family > pyruvate-derived amino acids > acetolactate synthase complex > catalytic subunit

Organism: Brassica napus
Source: MapMan bin assignment (PLAZA 5.0)

Genes assigned to this bin (5):
A01p25340 C01p32280 A06p42120 C07p35330 A05p03300

Identifier: 4.1.3.2.1.1
Parent bin: Amino acid metabolism > biosynthesis > pyruvate family > pyruvate-derived amino acids > acetolactate synthase complex
